Pathway: SNARE interactions in vesicular transport - Ipomoea nil (Japanese morning glory)
KEGG pathway ini04130
Organism: Ipomoea nil (Japanese morning glory) (Eukaryotes > Plants > Eudicots > Morning-glory family)
The steps and any description are KEGG's general ones. This genome's genes are matched to them by orthology.
Class: Genetic Information Processing > Folding, sorting and degradation

Interactions and regulation (reference wiring, genes placed by orthology):
  109166205 [YKT6]/109191773 [YKT6] activates the complex of 109193552 [VTI1]/109162595 [VTI1]/109166284 [VTI1] + 109190786 [SYP5]/109159192 [SYP5].
  109153186 [SFT1] activates the complex of 109166205 [YKT6]/109191773 [YKT6] + 109156159 [GOSR1]/109159362 [GOSR1]/109169337 [GOSR1] + 109184388 [STX5] group (109184388 [STX5], 109189808 [STX5], 109154317 [STX5], 109148021 [STX5]).
  109176199 [BET1]/109181884 [BET1]/109173854 [BET1] activates the complex of 109192398 [SEC22]/109188814 [SEC22]/109187249 [SEC22] + 109181826 [GOSR2] + 109184388 [STX5] group.
  109192398 [SEC22]/109188814 [SEC22]/109187249 [SEC22] activates the complex of 109165532 [SEC20] + 109148002 [USE1] + 109184817 [STX18].

Genes:
  109189921: syntaxin-132 [K08486]
  109161920: syntaxin-112-like [K08486]
  109169935: syntaxin-124-like [K08486]
  109187805: syntaxin-125-like [K08486]
  109159114: syntaxin-132-like [K08486]
  109181660: syntaxin-121-like [K08486]
  109175261: syntaxin-related protein KNOLLE [K08486]
  109187206: syntaxin-132-like [K08486]
  109150350: syntaxin-121-like [K08486]
  109160040: syntaxin-41-like [K08489]
  109182402: syntaxin-41-like [K08489]
  109184388: syntaxin-32-like [K08490]
  109189808: syntaxin-31 [K08490]
  109154317: syntaxin-32-like [K08490]
  109148021: syntaxin-32-like [K08490]
  109184817: syntaxin-81-like [K08492]
  109193552: vesicle transport v-SNARE 11-like [K08493]
  109162595: vesicle transport v-SNARE 13-like [K08493]
  109166284: vesicle transport v-SNARE 12-like [K08493]
  109156159: Golgi SNAP receptor complex member 1-2 [K08495]
  109159362: Golgi SNAP receptor complex member 1-1-like [K08495]
  109169337: Golgi SNAP receptor complex member 1-1-like [K08495]
  109181826: membrin-11-like [K08496]
  109165532: uncharacterized LOC109165532 [K08497]
  109149122: syntaxin-61 [K08500]
  109184292: syntaxin-61-like [K08500]
  109190786: syntaxin-52-like [K08503]
  109159192: syntaxin-52-like [K08503]
  109176199: bet1-like SNARE 1-2 [K08504]
  109181884: bet1-like SNARE 1-2 [K08504]
  109173854: bet1-like SNARE 1-1 [K08504]
  109153186: bet1-like protein At4g14600 [K08505]
  109171898: syntaxin-71 [K08506]
  109193090: syntaxin-71-like [K08506]
  109148002: uncharacterized LOC109148002 [K08507]
  109159363: vesicle-associated membrane protein 711-like [K08515]
  109169276: vesicle-associated membrane protein 714-like [K08515]
  109172311: vesicle-associated membrane protein 711-like [K08515]
  109169339: vesicle-associated membrane protein 711-like [K08515]
  109192904: vesicle-associated membrane protein 714 [K08515]
  109166205: VAMP-like protein YKT61 [K08516]
  109191773: VAMP-like protein YKT61 [K08516]
  109192398: 25.3 kDa vesicle transport protein [K08517]
  109188814: 25.3 kDa vesicle transport protein [K08517]
  109187249: 25.3 kDa vesicle transport protein-like [K08517]
